Organism: Halocalculus aciditolerans. Proteins placed by automatic annotation (unreviewed entries).

Sub-pathway: GMP from XMP (L-Gln route)
Step 1 of 1: GMP synthase (glutamine-hydrolyzing) (EC 6.3.5.2). Genes: guaAA (GCM10009039_30920, A0A830FAK8), guaAB (GCM10009039_07650, A0A830FG50)
  XMP + L-glutamine + ATP + H2O = GMP + L-glutamate + AMP + diphosphate + 2 H(+) [RHEA:11680]

Pathway: GMP biosynthesis (purine metabolism) in Halocalculus aciditolerans.
